Arginine and proline metabolism in Bacillus vireti DSM 15602
Subsystem of EMBL GEMs Bacillus vireti DSM 15602, a genome-scale metabolic model of Bacillus vireti DSM 15602. It holds 33 reactions and 36 genes.
The model file names no subsystems; reactions are grouped by the subsystem or pathway that their identifiers have in BiGG, VMH, KEGG or MetaCyc, so a group may be only a fragment of its pathway.

1. Acetylornithine deacetylase, EC 3.5.1.16
   N2-Acetyl-L-ornithine + H2O → Acetate + Ornithine  (cytosol)

2. Ornithine carbamoyltransferase, EC 2.1.3.3
   Carbamoyl phosphate + Ornithine ⇌ L-Citrulline + H+ + Phosphate  (cytosol)
   Genes: WP_024030254.1

3. Argininosuccinate synthase, EC 6.3.4.5
   L-Aspartate + ATP + L-Citrulline → AMP + N(omega)-(L-Arginino)succinate + H+ + Diphosphate  (cytosol)
   Genes: WP_024030255.1

4. Argininosuccinate lyase, EC 4.3.2.1
   N(omega)-(L-Arginino)succinate ⇌ L-Arginine + Fumarate  (cytosol)
   Genes: WP_024030256.1 or WP_024030611.1

5. Arginine decarboxylase, EC 4.1.1.19
   L-Arginine + H+ → Agmatine + CO2  (cytosol)
   Genes: WP_024031198.1

6. Agmatinase, EC 3.5.3.11
   Agmatine + H2O → Putrescine + Urea  (cytosol)
   Genes: WP_024027287.1

7. Putrescine Transaminase, EC 2.6.1.82
   2-Oxoglutarate + Putrescine → 4-Aminobutanal + L-Glutamate  (cytosol)
   Genes: WP_024028095.1

8. Aminobutyraldehyde dehydrogenase, EC 1.2.1.3
   4-Aminobutanal + H2O + NAD+ → 4-Aminobutanoate + 2 H+ + NADH  (cytosol)
   Genes: WP_024030407.1 or WP_024030884.1

9. 4-aminobutyrate transaminase, EC 2.6.1.19
   4-Aminobutanoate + 2-Oxoglutarate → L-Glutamate + Succinic semialdehyde  (cytosol)
   Genes: WP_024030251.1

10. N-acetylglutamate synthase, EC 2.3.1.1
   Acetyl-CoA + L-Glutamate → N-Acetyl-L-glutamate + CoA + H+  (cytosol)
   Genes: WP_034724810.1

11. Acetylglutamate kinase, EC 2.7.2.8
   N-Acetyl-L-glutamate + ATP → N-Acetyl-L-glutamyl 5-phosphate + ADP  (cytosol)
   Genes: WP_024030250.1

12. N-acetyl-g-glutamyl-phosphate reductase, EC 1.2.1.38
   N-Acetyl-L-glutamate 5-semialdehyde + NADP+ + Phosphate ⇌ N-Acetyl-L-glutamyl 5-phosphate + H+ + NADPH  (cytosol)
   Genes: WP_024030248.1

13. Acetylornithine transaminase, EC 2.6.1.11
   N2-Acetyl-L-ornithine + 2-Oxoglutarate ⇌ N-Acetyl-L-glutamate 5-semialdehyde + L-Glutamate  (cytosol)
   Genes: WP_024030251.1

14. Glutamate 5-kinase, EC 2.7.2.11
   ATP + L-Glutamate → ADP + L-Glutamate 5-phosphate  (cytosol)
   Genes: WP_024027997.1

15. Glutamate-5-semialdehyde dehydrogenase, EC 1.2.1.41
   L-Glutamate 5-phosphate + H+ + NADPH → L-Glutamate 5-semialdehyde + NADP+ + Phosphate  (cytosol)
   Genes: WP_024027996.1

16. L-glutamate 5-semialdehyde dehydratase (spontaneous)
   L-Glutamate 5-semialdehyde → 1-Pyrroline-5-carboxylate + H+ + H2O  (cytosol)
   Genes: none (spontaneous)

17. 1-pyrroline-5-carboxylate dehydrogenase, EC 1.5.1.12
   1-Pyrroline-5-carboxylate + 2 H2O + NAD+ → L-Glutamate + H+ + NADH  (cytosol)
   Genes: WP_024026472.1

18. 2-keto-4-methylthiobutyrate transamination, EC 2.6.1.5, 2.6.1.57
   L-Glutamate + 2-keto-4-methylthiobutyrate → 2-Oxoglutarate + L-Methionine  (cytosol)
   Genes: WP_024030362.1

19. Ornithine transaminase, EC 2.6.1.13
   2-Oxoglutarate + Ornithine → L-Glutamate + L-Glutamate 5-semialdehyde  (cytosol)
   Genes: WP_024027143.1 or WP_024028095.1

20. Pyrroline-5-carboxylate reductase, EC 1.5.1.2
   1-Pyrroline-5-carboxylate + 2 H+ + NADPH → NADP+ + L-Proline  (cytosol)
   Genes: WP_024029510.1 or WP_024029933.1 or WP_024030436.1

21. Proline dehydrogenase, EC 1.5.99.8
   FAD + L-Proline → 1-Pyrroline-5-carboxylate + FADH2 + H+  (cytosol)
   Genes: WP_024028028.1

22. Pyrroline-5-carboxylate reductase(nadh), EC 1.5.99.8
   1-Pyrroline-5-carboxylate + 2 H+ + NADH → NAD+ + L-Proline  (cytosol)
   Genes: WP_024029510.1

23. Gamma-hydroxybutyrate dehydrogenase (NADH), EC 1.1.1.61
   H+ + NADH + Succinic semialdehyde ⇌ Gamma-hydroxybutyrate + NAD+  (cytosol)

24. Succinate-semialdehyde dehydrogenase (NAD), EC 1.2.1.24
   H2O + NAD+ + Succinic semialdehyde → 2 H+ + NADH + Succinate  (cytosol)
   Genes: WP_024029337.1

25. Succinate-semialdehyde dehydrogenase (NADP), EC 1.2.1.79
   H2O + NADP+ + Succinic semialdehyde → 2 H+ + NADPH + Succinate  (cytosol)
   Genes: WP_024029337.1

26. Spermidine synthase, EC 2.5.1.16
   S-Adenosylmethioninamine + Putrescine → 5-Methylthioadenosine + H+ + Spermidine  (cytosol)
   Genes: WP_024027286.1

27. Methylthioadenosine nucleosidase, EC 3.2.2.9
   5-Methylthioadenosine + H2O → 5-Methylthio-D-ribose + Adenine  (cytosol)
   Genes: WP_024026985.1 or WP_024029955.1

28. 5-methylthioribose kinase, EC 2.7.1.100
   5-Methylthio-D-ribose + ATP → ADP + H+ + 5-Methylthio-5-deoxy-D-ribose 1-phosphate  (cytosol)
   Genes: WP_024027617.1

29. 5-methylthioribose-1-phosphate isomerase, EC 5.3.1.23
   5-Methylthio-5-deoxy-D-ribose 1-phosphate ⇌ 5-Methylthio-5-deoxy-D-ribulose 1-phosphate  (cytosol)
   Genes: WP_034723208.1

30. 5-Methylthio-5-deoxy-D-ribulose 1-phosphate dehydratase, EC 4.2.1.109
   5-Methylthio-5-deoxy-D-ribulose 1-phosphate → H2O + 2,3-diketo-5-methylthio-1-phosphopentane  (cytosol)
   Genes: WP_024027622.1

31. Ornithine cyclodeaminase, EC 4.3.1.12
   Ornithine → Ammonium + L-Proline  (cytosol)
   Genes: WP_024031080.1

32. Adenosylmethionine decarboxylase, EC 4.1.1.50
   S-Adenosyl-L-methionine + H+ → S-Adenosylmethioninamine + CO2  (cytosol)
   Genes: WP_024028572.1 or WP_024030547.1

33. Carbamoyl-phosphate synthase (glutamine-hydrolysing), EC 6.3.5.5
   2 ATP + L-Glutamine + H2O + Bicarbonate → 2 ADP + Carbamoyl phosphate + L-Glutamate + 2 H+ + Phosphate  (cytosol)
   Genes: (WP_024030177.1 and WP_024030178.1) or (WP_024030178.1 and WP_024030252.1) or (WP_024030252.1 and WP_034724808.1)